A KEGG organism pathway
Organism: Variovorax paradoxus B4 (Prokaryotes > Bacteria > Betaproteobacteria > Variovorax)
Genes are placed on KEGG's reference pathway by orthology. The organism may not use every step.

[Reactions]
* Trinitrotoluene => 4-Hydroxylamino-2,6-dinitrotoluene. Trinitrotoluene + 2 NADPH + 2 H+ <=> 4-Hydroxylamino-2,6-dinitrotoluene + 2 NADP+ + H2O (R08014, EC 1.-.-.-). Catalysed by N-ethylmaleimide reductase: VAPA_1c00380, VAPA_2c09340.
* Trinitrotoluene => 4-Hydroxylamino-2,6-dinitrotoluene. Trinitrotoluene + 2 NADH + 2 H+ <=> 4-Hydroxylamino-2,6-dinitrotoluene + 2 NAD+ + H2O (R08017, EC 1.-.-.-). Catalysed by N-ethylmaleimide reductase: VAPA_1c00380, VAPA_2c09340.
* Trinitrotoluene => 2-Hydroxylamino-4,6-dinitrotoluene. Trinitrotoluene + 2 NADH + 2 H+ <=> 2-Hydroxylamino-4,6-dinitrotoluene + 2 NAD+ + H2O (R08042, EC 1.-.-.-). Catalysed by N-ethylmaleimide reductase: VAPA_1c00380, VAPA_2c09340.
* 2,4-Dinitrotoluene => 4-Methyl-5-nitrocatechol. 2,4-Dinitrotoluene + NADH + Oxygen + H+ <=> 4-Methyl-5-nitrocatechol + NAD+ + Nitrite (R09233, EC 1.14.12.24). Catalysed by naphthalene 1,2-dioxygenase ferredoxin component: VAPA_1c07020, VAPA_1c20390.

This pathway is Nitrotoluene degradation - Variovorax paradoxus B4.
KEGG pathway vpd00633
Class: Metabolism > Xenobiotics biodegradation and metabolism
